Phospholipid metabolism in [Clostridium] hylemonae DSM 15053

Class: Lipid metabolism. Proteins placed by automatic annotation (unreviewed entries).

Member: acyl phosphate:glycerol-3-phosphate acyltransferase (EC 2.3.1.275). Genes: plsY (CLOHYLEM_06590, C0C3C9)
  an acyl phosphate + sn-glycerol 3-phosphate = a 1-acyl-sn-glycero-3-phosphate + phosphate [RHEA:34075]
Member: phosphate acyltransferase (EC 2.3.1.274). Genes: plsX (CLOHYLEM_06830, C0C417)
  a fatty acyl-[ACP] + phosphate = an acyl phosphate + holo-[ACP] [RHEA:42292]
